L-cysteine biosynthesis in Lates calcarifer

Class: Amino-acid biosynthesis. Proteins placed by automatic annotation (unreviewed entries).

Sub-pathway: L-cysteine from L-homocysteine and L-serine
Step 1 of 2: cystathionine beta-synthase (EC 4.2.1.22). Genes: CBS (A0A4W6F3K5)
  L-homocysteine + L-serine = L,L-cystathionine + H2O [RHEA:10112]
Step 2 of 2: cystathionine gamma-lyase (EC 4.4.1.1); homocysteine desulfhydrase (EC 4.4.1.2). Genes: CTH (A0A4W6DU13)
  L,L-cystathionine + H2O = 2-oxobutanoate + L-cysteine + NH4(+) [RHEA:14005]
  L-homocysteine + H2O = 2-oxobutanoate + hydrogen sulfide + NH4(+) + H(+) [RHEA:14501]
  L-homoserine = 2-oxobutanoate + NH4(+) [RHEA:24923]
  L-cysteine + H2O = hydrogen sulfide + pyruvate + NH4(+) + H(+) [RHEA:24931]
  L-selenocystathionine + H2O = L-selenocysteine + 2-oxobutanoate + NH4(+) [RHEA:31151]
Step 2 of 2: cystathionine gamma-lyase (EC 4.4.1.1); homocysteine desulfhydrase (EC 4.4.1.2). Genes: CTH (A0A4W6DRK2)
  L,L-cystathionine + H2O = 2-oxobutanoate + L-cysteine + NH4(+) [RHEA:14005]
  L-homocysteine + H2O = 2-oxobutanoate + hydrogen sulfide + NH4(+) + H(+) [RHEA:14501]
  L-cysteine + H2O = hydrogen sulfide + pyruvate + NH4(+) + H(+) [RHEA:24931]
  L-homoserine = 2-oxobutanoate + NH4(+) [RHEA:24923]
  L-selenocystathionine + H2O = L-selenocysteine + 2-oxobutanoate + NH4(+) [RHEA:31151]
Step 2 of 2: cystathionine gamma-lyase (EC 4.4.1.1); homocysteine desulfhydrase (EC 4.4.1.2). Genes: CTH (A0A4W6DU18)
  L,L-cystathionine + H2O = 2-oxobutanoate + L-cysteine + NH4(+) [RHEA:14005]
  L-cysteine + H2O = hydrogen sulfide + pyruvate + NH4(+) + H(+) [RHEA:24931]
  L-homoserine = 2-oxobutanoate + NH4(+) [RHEA:24923]
  L-homocysteine + H2O = 2-oxobutanoate + hydrogen sulfide + NH4(+) + H(+) [RHEA:14501]
  L-selenocystathionine + H2O = L-selenocysteine + 2-oxobutanoate + NH4(+) [RHEA:31151]
